A KEGG organism pathway
Organism: Diaphorobacter sp. HDW4A (Prokaryotes > Bacteria > Betaproteobacteria > Diaphorobacter)
Projected from a reference pathway through KEGG orthologs, so not all of it need apply to this organism.

Genes:
- recJ (G7047_00845): single-stranded-DNA-specific exonuclease RecJ [K07462; EC 3.1.-.-]
- ssb (G7047_25755): single-stranded DNA-binding protein [K03111]
- recO (G7047_01225): DNA repair protein RecO [K03584]
- recR (G7047_07395): recombination protein RecR [K06187]
- recA (G7047_26080): recombinase RecA [K03553]
- polA (G7047_00940): DNA polymerase I [K02335; EC 2.7.7.7]
- ruvA (G7047_19985): Holliday junction branch migration protein RuvA [K03550]
- ruvB (G7047_19885): Holliday junction branch migration DNA helicase RuvB [K03551; EC 5.6.2.4]
- ruvC (G7047_28035): crossover junction endodeoxyribonuclease RuvC [K01159; EC 3.1.21.10]
- recG (G7047_20635): ATP-dependent DNA helicase RecG [K03655; EC 5.6.2.4]
- dnaE (G7047_11640): DNA polymerase III subunit alpha [K02337; EC 2.7.7.7]
- G7047_22940: DNA polymerase III subunit beta [K02338; EC 2.7.7.7]
- dnaX (G7047_07385): DNA polymerase III subunit gamma/tau [K02343; EC 2.7.7.7]
- G7047_26775: DNA polymerase III subunit delta [K02340; EC 2.7.7.7]
- G7047_07190: DNA polymerase III subunit delta' [K02341; EC 2.7.7.7]
- G7047_23295: 3'-5' exonuclease [K02342; EC 2.7.7.7]
- dnaQ (G7047_12025): DNA polymerase III subunit epsilon [K02342; EC 2.7.7.7]
- G7047_07990: DNA polymerase III subunit chi [K02339; EC 2.7.7.7]
- priA (G7047_27200): primosomal protein N' [K04066; EC 5.6.2.4]
- priB (G7047_01460): primosomal replication protein N [K02686]

The pathway described above: Homologous recombination - Diaphorobacter sp. HDW4A
KEGG pathway dih03440
Class: Genetic Information Processing > Replication and repair

Homologous recombination (HR) is essential for the accurate repair of DNA double-strand breaks (DSBs), potentially lethal lesions. HR takes place in the late S-G2 phase of the cell cycle and involves the generation of a single-stranded region of DNA, followed by strand invasion, formation of a Holliday junction, DNA synthesis using the intact strand as a template, branch migration and resolution. It is investigated that RecA/Rad51 family proteins play a central role. The breast cancer susceptibility protein Brca2 and the RecQ helicase BLM (Bloom syndrome mutated) are tumor suppressors that maintain genome integrity, at least in part, through HR.
